Pathway: Alanine, aspartate and glutamate metabolism - Lathyrus oleraceus (garden pea)
KEGG pathway psat00250
Organism: Lathyrus oleraceus (garden pea) (Eukaryotes > Plants > Eudicots > Pea family)
Genes are placed on KEGG's reference pathway by orthology. The organism may not use every step.
Class: Metabolism > Amino acid metabolism

[GABA (gamma-Aminobutyrate) shunt (module M00027, complete in this genome)]
(1) L-Glutamate => 4-Aminobutanoate. L-Glutamate <=> 4-Aminobutanoate + CO2 (R00261, EC 4.1.1.15). Catalysed by glutamate decarboxylase: 127118348, 127095034, 127084277, 127133187, 127106804.
(2) 4-Aminobutanoate <=> Succinate semialdehyde. 4-Aminobutanoate + Pyruvate <=> Succinate semialdehyde + L-Alanine (R10178, EC 2.6.1.96). Catalysed by 4-aminobutyrate---pyruvate transaminase: 127106223.
(3) Succinate semialdehyde => Succinate. Succinate semialdehyde + NAD+ + H2O <=> Succinate + NADH + H+ (R00713, EC 1.2.1.24). Catalysed by succinate-semialdehyde dehydrogenase, mitochondrial: 127135845.

[Further reactions]
L-Glutamate <=> Ammonia + 2-Oxoglutarate. L-Glutamate + NAD+ + H2O <=> 2-Oxoglutarate + Ammonia + NADH + H+ (R00243, EC 1.4.1.3). Catalysed by glutamate dehydrogenase (NAD(P)+): 127074247, 127120570, 127125929, 127126644.
L-Glutamine + 2-Oxoglutarate => L-Glutamate. 2 L-Glutamate + NAD+ <=> L-Glutamine + 2-Oxoglutarate + NADH + H+ (R00093, EC 1.4.1.14). Catalysed by glutamate synthase (NADH): 127091893.
L-Glutamate <=> Ammonia + 2-Oxoglutarate. L-Glutamate + NADP+ + H2O <=> 2-Oxoglutarate + Ammonia + NADPH + H+ (R00248, EC 1.4.1.3, 1.4.1.4). Catalysed by glutamate dehydrogenase (NAD(P)+): 127074247, 127120570, 127125929, 127126644; glutamate dehydrogenase (NADP+): 127076427.
L-Glutamate => L-Glutamine. ATP + L-Glutamate + Ammonia <=> ADP + Orthophosphate + L-Glutamine (R00253, EC 6.3.1.2). Catalysed by glutamine synthetase: 127118375, 127078814, 127101383, 127102829, 127083789.
L-Glutamine => Ammonia + L-Glutamate. L-Glutamine + H2O <=> L-Glutamate + Ammonia (R00256, EC 6.3.5.5). Catalysed by carbamoyl-phosphate synthase large subunit: 127087011; carbamoyl-phosphate synthase small subunit: 127079952.
L-Glutamine => Carbamoyl phosphate. 2 ATP + L-Glutamine + HCO3- + H2O <=> 2 ADP + Orthophosphate + L-Glutamate + Carbamoyl phosphate (R00575, EC 6.3.5.5). Catalysed by carbamoyl-phosphate synthase large subunit: 127087011; carbamoyl-phosphate synthase small subunit: 127079952.
2-Oxoglutaramate => 2-Oxoglutarate. 2-Oxoglutaramate + H2O <=> 2-Oxoglutarate + Ammonia (R00269, EC 3.5.1.3). Catalysed by omega-amidase: 127087888.
L-Glutamine => D-Glucosamine 6-phosphate. L-Glutamine + D-Fructose 6-phosphate <=> L-Glutamate + D-Glucosamine 6-phosphate (R00768, EC 2.6.1.16). Catalysed by glutamine---fructose-6-phosphate transaminase (isomerizing): 127126960.
L-Glutamine => 5-Phosphoribosylamine. 5-Phosphoribosylamine + Diphosphate + L-Glutamate <=> L-Glutamine + 5-Phospho-alpha-D-ribose 1-diphosphate + H2O (R01072, EC 2.4.2.14). Catalysed by amidophosphoribosyltransferase: 127101100, 127085319.
(S)-1-Pyrroline-5-carboxylate <=> L-Glutamate. (S)-1-Pyrroline-5-carboxylate + NAD+ + 2 H2O <=> L-Glutamate + NADH + H+ (R00707, EC 1.2.1.88). Catalysed by 1-pyrroline-5-carboxylate dehydrogenase: 127073827.
(S)-1-Pyrroline-5-carboxylate <=> L-Glutamate. (S)-1-Pyrroline-5-carboxylate + NADP+ + 2 H2O <=> L-Glutamate + NADPH + H+ (R00708, EC 1.2.1.88). Catalysed by 1-pyrroline-5-carboxylate dehydrogenase: 127073827.
L-Alanine <=> Pyruvate. L-Alanine + 2-Oxoglutarate <=> Pyruvate + L-Glutamate (R00258, EC 2.6.1.2). Catalysed by alanine transaminase: 127076200; glutamate--glyoxylate aminotransferase: 127119265.
L-Alanine => Pyruvate. L-Alanine + Glyoxylate <=> Pyruvate + Glycine (R00369, EC 2.6.1.44). Catalysed by alanine-glyoxylate transaminase / (R)-3-amino-2-methylpropionate-pyruvate transaminase: 127127353, 127084448, 127107299; alanine-glyoxylate transaminase / serine-glyoxylate transaminase / serine-pyruvate transaminase: 127117826, 127074586, 127074588, 127085225; glutamate--glyoxylate aminotransferase: 127119265.
2-Oxosuccinamate => Oxaloacetate. 2-Oxosuccinamate + H2O <=> Oxaloacetate + Ammonia (R00348, EC 3.5.1.3). Catalysed by omega-amidase: 127087888.
L-Aspartate <=> Oxaloacetate. L-Aspartate + 2-Oxoglutarate <=> Oxaloacetate + L-Glutamate (R00355, EC 2.6.1.1). Catalysed by aspartate aminotransferase, chloroplastic: 127098047; aspartate aminotransferase, cytoplasmic: 127084859; aspartate aminotransferase, mitochondrial: 127107436.
L-Aspartate => Oxaloacetate. L-Aspartate + H2O + Oxygen <=> Oxaloacetate + Ammonia + Hydrogen peroxide (R00357, EC 1.4.3.16). Catalysed by L-aspartate oxidase: 127119666.
L-Asparagine => L-Aspartate. L-Asparagine + H2O <=> L-Aspartate + Ammonia (R00485, EC 3.5.1.1). Catalysed by L-asparaginase / beta-aspartyl-peptidase: 127088085, 127088086, 127073702, 127097876.
L-Aspartate <=> L-Asparagine. ATP + L-Aspartate + L-Glutamine + H2O <=> AMP + Diphosphate + L-Asparagine + L-Glutamate (R00578, EC 6.3.5.4). Catalysed by asparagine synthase (glutamine-hydrolysing): 127118530, 127082914, 127084554.
L-Aspartate => N6-(1,2-Dicarboxyethyl)-AMP. GTP + IMP + L-Aspartate <=> GDP + Orthophosphate + N6-(1,2-Dicarboxyethyl)-AMP (R01135, EC 6.3.4.4). Catalysed by adenylosuccinate synthase: 127126291.
N6-(1,2-Dicarboxyethyl)-AMP => Fumarate. N6-(1,2-Dicarboxyethyl)-AMP <=> Fumarate + AMP (R01083, EC 4.3.2.2). Catalysed by adenylosuccinate lyase: 127092683.
L-Aspartate => N-Carbamoyl-L-aspartate. Carbamoyl phosphate + L-Aspartate <=> Orthophosphate + N-Carbamoyl-L-aspartate (R01397, EC 2.1.3.2). Catalysed by aspartate carbamoyltransferase catalytic subunit: 127117682, 127105499.
L-Aspartate => N-(L-Arginino)succinate. ATP + L-Citrulline + L-Aspartate <=> AMP + Diphosphate + N-(L-Arginino)succinate (R01954, EC 6.3.4.5). Catalysed by argininosuccinate synthase: 127073650, 127074046, 127123578, 127123582, 127084243.
N-(L-Arginino)succinate => Fumarate. N-(L-Arginino)succinate <=> Fumarate + L-Arginine (R01086, EC 4.3.2.1). Catalysed by argininosuccinate lyase: 127112369, 127088268, 127101706.

[Compounds on the reference map, across all species]
Ammonia; Pyruvate; L-Glutamate; 2-Oxoglutarate; Oxaloacetate; L-Alanine; Succinate; L-Aspartate; L-Glutamine; Fumarate; L-Asparagine; Citrate; Carbamoyl phosphate; Succinate semialdehyde; 4-Aminobutanoate; D-Glucosamine 6-phosphate; D-Aspartate; N-Carbamoyl-L-aspartate; 2-Oxoglutaramate; N-Acetyl-L-aspartate; 2-Oxosuccinamate; 5-Phosphoribosylamine; N-(L-Arginino)succinate; N6-(1,2-Dicarboxyethyl)-AMP; (S)-1-Pyrroline-5-carboxylate; N-Acetylaspartylglutamate; beta-Citryl-L-glutamate; N-Acetylaspartylglutamylglutamate

[Modules complete in this genome]
GABA (gamma-Aminobutyrate) shunt (M00027)

[Related pathways]
Glycolysis / Gluconeogenesis; Citrate cycle (TCA cycle); Arginine biosynthesis; Purine metabolism; Pyrimidine metabolism; Glycine, serine and threonine metabolism; Monobactam biosynthesis; Lysine biosynthesis; Arginine and proline metabolism; Histidine metabolism; beta-Alanine metabolism; Cyanoamino acid metabolism; D-Amino acid metabolism; Glutathione metabolism; Amino sugar and nucleotide sugar metabolism; Pyruvate metabolism; Glyoxylate and dicarboxylate metabolism; Butanoate metabolism; C5-Branched dibasic acid metabolism; Nicotinate and nicotinamide metabolism; Pantothenate and CoA biosynthesis; Porphyrin metabolism; Nitrogen metabolism
